Glyma.03G219300 targets
Glycine max, PlantRegMap

Method: promoter scan with the factor's binding motif, no further support

Genes with the motif in their promoter (1012):
Glyma.16G204600, Glyma.02G054800, Glyma.17G130200, Glyma.U015700, Glyma.13G151900, Glyma.14G058600, Glyma.06G083600, Glyma.09G052900, Glyma.18G301000, Glyma.11G038600, Glyma.12G061300, Glyma.03G130900, Glyma.18G219400, Glyma.10G064500, Glyma.02G207700, Glyma.09G234700, Glyma.05G187200, Glyma.14G147800, Glyma.08G225700, Glyma.05G040100, Glyma.16G115900, Glyma.06G312800, Glyma.19G260400, Glyma.20G189400, Glyma.03G004700,
Glyma.17G199700, Glyma.17G132700, Glyma.01G162600, Glyma.15G272400, Glyma.12G095700, Glyma.15G250100, Glyma.05G017900, Glyma.05G183100, Glyma.01G176000, Glyma.20G239000, Glyma.07G167700, Glyma.08G215500, Glyma.05G160700, Glyma.16G007000, Glyma.03G256900, Glyma.12G100000, Glyma.01G110900, Glyma.18G208700, Glyma.19G232000, Glyma.05G043600, Glyma.07G128800, Glyma.06G040000, Glyma.19G200000, Glyma.06G090900, Glyma.13G371800,
Glyma.01G045500, Glyma.06G295200, Glyma.06G227200, Glyma.19G212000, Glyma.08G324000, Glyma.05G107600, Glyma.16G125400, Glyma.12G167300, Glyma.03G242200, Glyma.18G285100, Glyma.18G292800, Glyma.01G127400, Glyma.04G099000, Glyma.05G104300, Glyma.12G132100, Glyma.06G082300, Glyma.13G126900, Glyma.17G141100, Glyma.09G148000, Glyma.07G222900, Glyma.20G129600, Glyma.05G094200, Glyma.19G186200, Glyma.20G014300, Glyma.03G171400,
Glyma.18G114900, Glyma.09G008100, Glyma.09G076700, Glyma.05G016200, Glyma.19G187200, Glyma.02G306000, Glyma.19G213100, Glyma.14G126100, Glyma.03G116600, Glyma.01G087800, Glyma.20G173100, Glyma.09G069700, Glyma.19G192900, Glyma.06G081900, Glyma.19G133800, Glyma.11G015000, Glyma.11G141300, Glyma.U038400, Glyma.14G144800, Glyma.11G030000, Glyma.15G109100, Glyma.04G098700, Glyma.08G102700, Glyma.06G055200, Glyma.14G010600,
Glyma.18G018800, Glyma.02G090300, Glyma.08G140200, Glyma.12G032600, Glyma.08G165600, Glyma.18G243400, Glyma.11G154300, Glyma.20G164700, Glyma.17G171100, Glyma.16G135400, Glyma.02G306500, Glyma.06G298700, Glyma.20G047200, Glyma.10G263000, Glyma.06G201200, Glyma.05G122400, Glyma.04G095200, Glyma.08G164100, Glyma.13G202400, Glyma.09G237000, Glyma.20G241400, Glyma.06G284000, Glyma.03G259900, Glyma.03G178800, Glyma.04G039800,
Glyma.01G224800, Glyma.03G173800, Glyma.05G232000, Glyma.14G038700, Glyma.15G240800, Glyma.07G007100, Glyma.07G089900, Glyma.08G064200, Glyma.04G152800, Glyma.17G217600, Glyma.01G157900, Glyma.U041100, Glyma.17G043200, Glyma.08G360500, Glyma.15G108200, Glyma.15G018200, Glyma.04G055100, Glyma.04G090500, Glyma.15G150800, Glyma.04G074500, Glyma.14G130800, Glyma.19G119300, Glyma.18G034200, Glyma.08G250500, Glyma.06G132100,
Glyma.11G219800, Glyma.03G195800, Glyma.17G043100, Glyma.02G310500, Glyma.18G202800, Glyma.08G332700, Glyma.05G070800, Glyma.15G001700, Glyma.U000700, Glyma.05G235700, Glyma.13G358200, Glyma.18G137900, Glyma.10G040600, Glyma.05G128000, Glyma.10G160500, Glyma.06G255000, Glyma.08G340700, Glyma.03G114200, Glyma.02G186100, Glyma.20G194100, Glyma.13G242100, Glyma.06G178500, Glyma.15G030200, Glyma.09G098100, Glyma.02G045400,
Glyma.18G212300, Glyma.16G043700, Glyma.11G209800, Glyma.06G212900, Glyma.18G121600, Glyma.16G082600, Glyma.01G030500, Glyma.05G015100, Glyma.17G225300, Glyma.08G327000, Glyma.18G257400, Glyma.01G114700, Glyma.03G035800, Glyma.04G041200, Glyma.06G134000, Glyma.02G172600, Glyma.03G195900, Glyma.16G014400, Glyma.14G027600, Glyma.01G018700, Glyma.04G203400, Glyma.16G081100, Glyma.03G074700, Glyma.04G200400, Glyma.13G285800,
Glyma.09G010700, Glyma.01G205200, Glyma.20G018700, Glyma.19G224100, Glyma.16G198200, Glyma.16G143400, Glyma.19G229500, Glyma.07G033800, Glyma.04G248800, Glyma.16G081200, Glyma.09G177500, Glyma.05G214900, Glyma.02G079300, Glyma.13G178400, Glyma.15G223300, Glyma.13G306400, Glyma.05G027300, Glyma.19G063500, Glyma.13G305100, Glyma.15G106200, Glyma.07G256300, Glyma.07G102200, Glyma.19G221000, Glyma.08G261000, Glyma.04G183300,
Glyma.11G122400, Glyma.14G041000, Glyma.16G126900, Glyma.15G110600, Glyma.14G177400, Glyma.07G233700, Glyma.20G207100, Glyma.09G008600, Glyma.17G087600, Glyma.17G126100, Glyma.20G138300, Glyma.14G182800, Glyma.01G152600, Glyma.14G127300, Glyma.17G245600, Glyma.18G284900, Glyma.05G012400, Glyma.05G007300, Glyma.10G178500, Glyma.04G115000, Glyma.09G184600, Glyma.05G104100, Glyma.17G013600, Glyma.09G213000, Glyma.06G305600,
Glyma.07G046200, Glyma.11G118700, Glyma.14G030900, Glyma.07G240600, Glyma.07G155200, Glyma.20G196200, Glyma.12G117100, Glyma.19G028400, Glyma.15G132500, Glyma.13G141400, Glyma.19G156800, Glyma.02G305400, Glyma.15G192100, Glyma.07G133500, Glyma.12G002700, Glyma.06G143800, Glyma.17G130900, Glyma.19G259100, Glyma.09G279500, Glyma.12G241400, Glyma.17G028700, Glyma.18G070100, Glyma.06G143700, Glyma.05G180800, Glyma.17G070000,
Glyma.02G108600, Glyma.09G195600, Glyma.11G166100, Glyma.17G147800, Glyma.17G163700, Glyma.07G107800, Glyma.19G144900, Glyma.05G034700, Glyma.03G254600, Glyma.19G026400, Glyma.13G359700, Glyma.02G011000, Glyma.16G115700, Glyma.03G020100, Glyma.16G199300, Glyma.03G238900, Glyma.11G141200, Glyma.12G130100, Glyma.11G052800, Glyma.07G194500, Glyma.02G245100, Glyma.11G097400, Glyma.04G182200, Glyma.U037200, Glyma.09G001500,
Glyma.09G223500, Glyma.20G042800, Glyma.04G072200, Glyma.02G077400, Glyma.04G028200, Glyma.05G083800, Glyma.19G259400, Glyma.07G102500, Glyma.10G280100, Glyma.04G092300, Glyma.18G025100, Glyma.20G091000, Glyma.11G163100, Glyma.09G089200, Glyma.09G253100, Glyma.05G050900, Glyma.15G159200, Glyma.10G086000, Glyma.11G107200, Glyma.13G236800, Glyma.10G078600, Glyma.11G236500, Glyma.15G239800, Glyma.09G167900, Glyma.04G031000,
Glyma.05G133400, Glyma.13G202500, Glyma.04G159200, Glyma.15G012700, Glyma.17G200500, Glyma.19G115800, Glyma.19G111200, Glyma.20G225700, Glyma.18G049400, Glyma.07G082200, Glyma.10G298300, Glyma.09G110400, Glyma.20G207400, Glyma.19G229900, Glyma.11G089900, Glyma.03G125500, Glyma.11G105700, Glyma.11G109800, Glyma.08G304200, Glyma.18G221300, Glyma.16G066200, Glyma.08G065700, Glyma.01G231000, Glyma.17G209600, Glyma.10G083300,
Glyma.17G159500, Glyma.15G271800, Glyma.10G101900, Glyma.09G165300, Glyma.15G037700, Glyma.09G132500, Glyma.11G036400, Glyma.08G166500, Glyma.16G068600, Glyma.04G191900, Glyma.08G043100, Glyma.19G252300, Glyma.12G196100, Glyma.13G338200, Glyma.03G238800, Glyma.11G139000, Glyma.14G111900, Glyma.08G146800, Glyma.09G213300, Glyma.19G203500, Glyma.18G247700, Glyma.18G157200, Glyma.12G093500, Glyma.05G002500, Glyma.10G151000,
Glyma.17G020000, Glyma.17G120500, Glyma.17G044300, Glyma.03G168000, Glyma.03G209500, Glyma.08G345500, Glyma.07G120200, Glyma.15G157700, Glyma.08G046900, Glyma.04G103800, Glyma.10G212900, Glyma.18G071200, Glyma.03G028100, Glyma.02G254100, Glyma.13G025400, Glyma.16G179300, Glyma.10G141200, Glyma.08G082600, Glyma.10G153800, Glyma.15G167900, Glyma.07G042300, Glyma.10G069800, Glyma.17G256800, Glyma.03G261300, Glyma.19G021000,
Glyma.01G109600, Glyma.08G292800, Glyma.02G223200, Glyma.06G163000, Glyma.09G276900, Glyma.19G045700, Glyma.02G089800, Glyma.06G254900, Glyma.06G153500, Glyma.13G161500, Glyma.20G052500, Glyma.09G026800, Glyma.08G181100, Glyma.20G238300, Glyma.20G218100, Glyma.02G293800, Glyma.04G173000, Glyma.19G161100, Glyma.06G289900, Glyma.13G173100, Glyma.01G224100, Glyma.03G172400, Glyma.18G086000, Glyma.20G234500, Glyma.12G177600,
Glyma.12G176300, Glyma.17G242500, Glyma.14G210600, Glyma.02G038100, Glyma.14G042500, Glyma.07G123200, Glyma.09G198900, Glyma.06G034100, Glyma.11G122600, Glyma.04G134800, Glyma.08G180100, Glyma.01G214300, Glyma.05G127800, Glyma.08G184400, Glyma.U007200, Glyma.04G055300, Glyma.03G239600, Glyma.11G216400, Glyma.07G176600, Glyma.20G019100, Glyma.03G026600, Glyma.17G095300, Glyma.03G193900, Glyma.16G221100, Glyma.09G094200,
Glyma.09G091600, Glyma.06G042200, Glyma.12G013400, Glyma.12G097600, Glyma.03G051800, Glyma.04G246600, Glyma.09G217800, Glyma.17G098100, Glyma.19G232400, Glyma.11G243900, Glyma.04G080200, Glyma.20G020700, Glyma.04G195100, Glyma.10G085800, Glyma.15G151500, Glyma.20G237200, Glyma.06G245300, Glyma.20G067700, Glyma.03G081400, Glyma.02G029700, Glyma.10G218800, Glyma.18G210100, Glyma.16G080300, Glyma.02G222300, Glyma.19G176500,
Glyma.15G237000, Glyma.03G128200, Glyma.13G316500, Glyma.17G034100, Glyma.13G242300, Glyma.12G071300, Glyma.16G160800, Glyma.12G014900, Glyma.16G017400, Glyma.06G169900, Glyma.06G206900, Glyma.04G008900, Glyma.06G285700, Glyma.01G049900, Glyma.08G102800, Glyma.03G121400, Glyma.15G035300, Glyma.02G217600, Glyma.10G143000, Glyma.09G082900, Glyma.19G186500, Glyma.05G237800, Glyma.02G304400, Glyma.19G116900, Glyma.20G023100,
Glyma.04G031500, Glyma.09G025700, Glyma.13G112900, Glyma.15G029000, Glyma.08G337100, Glyma.15G271700, Glyma.16G103500, Glyma.07G069600, Glyma.12G188900, Glyma.04G138100, Glyma.06G051300, Glyma.08G044300, Glyma.02G090600, Glyma.17G064100, Glyma.15G046800, Glyma.04G158200, Glyma.19G114800, Glyma.16G174000, Glyma.03G205900, Glyma.17G107800, Glyma.05G100200, Glyma.08G299300, Glyma.11G214400, Glyma.19G259700, Glyma.20G159500,
Glyma.13G338500, Glyma.01G241000, Glyma.02G299000, Glyma.09G268800, Glyma.06G155500, Glyma.18G074300, Glyma.05G179200, Glyma.06G209000, Glyma.19G143700, Glyma.08G076700, Glyma.05G089700, Glyma.18G062900, Glyma.12G222900, Glyma.09G221200, Glyma.14G116200, Glyma.01G212500, Glyma.11G128800, Glyma.11G148800, Glyma.03G172500, Glyma.10G267200, Glyma.17G022500, Glyma.06G064800, Glyma.09G020600, Glyma.17G213300, Glyma.13G348700,
Glyma.07G145600, Glyma.18G261400, Glyma.20G025800, Glyma.15G071300, Glyma.04G183500, Glyma.18G112700, Glyma.12G058600, Glyma.08G267400, Glyma.19G236500, Glyma.07G213800, Glyma.20G190400, Glyma.10G174100, Glyma.15G105400, Glyma.05G003200, Glyma.16G115800, Glyma.12G173900, Glyma.15G167600, Glyma.19G153900, Glyma.13G189500, Glyma.01G195800, Glyma.14G007000, Glyma.19G192400, Glyma.09G202900, Glyma.04G183600, Glyma.10G184500,
Glyma.06G194800, Glyma.11G211500, Glyma.16G113100, Glyma.13G244300, Glyma.07G004100, Glyma.06G044100, Glyma.01G114300, Glyma.01G097400, Glyma.16G157100, Glyma.06G101400, Glyma.01G245600, Glyma.01G245000, Glyma.13G251100, Glyma.10G111300, Glyma.02G246200, Glyma.13G345300, Glyma.06G039600, Glyma.06G010100, Glyma.05G203000, Glyma.15G115700, Glyma.09G286000, Glyma.14G165000, Glyma.14G199500, Glyma.13G153800, Glyma.11G087100,
Glyma.09G076000, Glyma.01G039300, Glyma.07G000600, Glyma.02G052400, Glyma.07G080100, Glyma.03G186000, Glyma.10G022300, Glyma.05G183500, Glyma.03G168800, Glyma.01G240800, Glyma.10G028200, Glyma.17G064300, Glyma.06G153000, Glyma.08G233700, Glyma.05G117200, Glyma.07G016200, Glyma.07G183900, Glyma.05G022700, Glyma.04G136400, Glyma.02G110900, Glyma.01G030900, Glyma.10G275100, Glyma.09G251200, Glyma.16G107600, Glyma.03G103800,
Glyma.11G059500, Glyma.09G121300, Glyma.20G059100, Glyma.08G158600, Glyma.03G232600, Glyma.11G100900, Glyma.06G284800, Glyma.04G178300, Glyma.15G030300, Glyma.08G207300, Glyma.08G352600, Glyma.02G254000, Glyma.13G040800, Glyma.08G127700, Glyma.04G135700, Glyma.18G140300, Glyma.18G235600, Glyma.13G179800, Glyma.07G189300, Glyma.13G081200, Glyma.16G143200, Glyma.06G175200, Glyma.15G037900, Glyma.08G137600, Glyma.08G315600,
Glyma.15G273000, Glyma.19G111700, Glyma.19G067800, Glyma.20G193100, Glyma.12G163300, Glyma.10G138500, Glyma.12G032300, Glyma.16G144200, Glyma.06G026000, Glyma.10G005800, Glyma.07G111500, Glyma.15G113000, Glyma.01G219900, Glyma.02G111500, Glyma.13G039500, Glyma.05G109300, Glyma.16G201500, Glyma.13G079900, Glyma.08G316000, Glyma.09G198800, Glyma.19G104900, Glyma.04G070500, Glyma.09G137200, Glyma.01G022700, Glyma.20G227900,
Glyma.02G289700, Glyma.07G225900, Glyma.04G195900, Glyma.02G006600, Glyma.11G039900, Glyma.16G025700, Glyma.08G007200, Glyma.18G181000, Glyma.03G147700, Glyma.09G093100, Glyma.15G021400, Glyma.12G034900, Glyma.06G305900, Glyma.19G176300, Glyma.07G199500, Glyma.10G040200, Glyma.05G112600, Glyma.15G215900, Glyma.03G247100, Glyma.20G237100, Glyma.03G256200, Glyma.04G177400, Glyma.06G233600, Glyma.06G193700, Glyma.04G210500,
Glyma.05G163500, Glyma.09G222000, Glyma.19G204900, Glyma.02G021700, Glyma.02G274900, Glyma.16G014100, Glyma.13G137300, Glyma.14G193500, Glyma.01G131100, Glyma.13G116900, Glyma.02G034700, Glyma.15G051200, Glyma.07G078200, Glyma.02G044000, Glyma.04G148300, Glyma.08G240400, Glyma.07G125400, Glyma.14G199100, Glyma.17G103200, Glyma.11G002800, Glyma.06G258700, Glyma.05G219700, Glyma.03G076500, Glyma.12G151400, Glyma.07G029800,
Glyma.18G260500, Glyma.01G073100, Glyma.17G047100, Glyma.08G117400, Glyma.14G223600, Glyma.08G308300, Glyma.08G148100, Glyma.05G049000, Glyma.15G018300, Glyma.U043500, Glyma.08G296500, Glyma.13G118700, Glyma.16G044400, Glyma.09G003700, Glyma.03G223900, Glyma.11G085900, Glyma.16G034200, Glyma.01G188300, Glyma.06G116100, Glyma.20G016600, Glyma.04G239800, Glyma.15G051100, Glyma.11G140500, Glyma.08G244100, Glyma.14G183000,
Glyma.09G144900, Glyma.18G004900, Glyma.06G189100, Glyma.19G199800, Glyma.05G212100, Glyma.14G124800, Glyma.10G154200, Glyma.03G065500, Glyma.09G095700, Glyma.10G253000, Glyma.15G149500, Glyma.07G182100, Glyma.06G165200, Glyma.19G214900, Glyma.03G249900, Glyma.02G145800, Glyma.03G093200, Glyma.18G047000, Glyma.05G081000, Glyma.14G031400, Glyma.20G120500, Glyma.07G178800, Glyma.04G211200, Glyma.10G207700, Glyma.07G265900,
Glyma.11G040200, Glyma.16G054300, Glyma.17G072100, Glyma.16G092100, Glyma.15G145300, Glyma.19G174600, Glyma.19G113400, Glyma.02G189900, Glyma.02G032500, Glyma.08G258800, Glyma.13G254900, Glyma.07G045100, Glyma.02G141800, Glyma.13G132500, Glyma.08G288900, Glyma.07G252900, Glyma.08G253600, Glyma.20G240800, Glyma.18G077700, Glyma.10G083800, Glyma.14G053400, Glyma.18G200100, Glyma.04G008800, Glyma.06G007800, Glyma.18G278100,
Glyma.05G228100, Glyma.16G029900, Glyma.19G111300, Glyma.18G122300, Glyma.17G001300, Glyma.11G112700, Glyma.12G099000, Glyma.14G103100, Glyma.12G238800, Glyma.16G133400, Glyma.14G022200, Glyma.18G156200, Glyma.18G245800, Glyma.02G150600, Glyma.01G006400, Glyma.07G037600, Glyma.01G190600, Glyma.06G173800, Glyma.03G030000, Glyma.01G206700, Glyma.02G017200, Glyma.13G206200, Glyma.13G351900, Glyma.20G072600, Glyma.14G198600,
Glyma.20G091600, Glyma.11G100300, Glyma.14G173600, Glyma.02G045900, Glyma.10G216600, Glyma.14G108400, Glyma.02G034300, Glyma.01G042400, Glyma.10G214900, Glyma.10G049800, Glyma.06G124400, Glyma.01G044500, Glyma.13G162200, Glyma.13G289100, Glyma.18G120000, Glyma.15G272300, Glyma.06G317000, Glyma.18G275900, Glyma.09G012600, Glyma.01G031400, Glyma.19G206000, Glyma.16G027800, Glyma.04G172300, Glyma.04G137000, Glyma.01G017200,
Glyma.17G211300, Glyma.20G179900, Glyma.06G117700, Glyma.06G138000, Glyma.07G030800, Glyma.12G112200, Glyma.03G243200, Glyma.08G241000, Glyma.16G080700, Glyma.20G223300, Glyma.13G372500, Glyma.15G048300, Glyma.17G165500, Glyma.12G148100, Glyma.05G062900, Glyma.15G086800, Glyma.14G198100, Glyma.20G192300, Glyma.09G070900, Glyma.01G005100, Glyma.03G080900, Glyma.20G127100, Glyma.16G121200, Glyma.12G213500, Glyma.18G037800,
Glyma.05G182600, Glyma.08G292400, Glyma.17G099200, Glyma.10G184200, Glyma.05G028700, Glyma.16G093400, Glyma.02G145900, Glyma.14G063400, Glyma.03G260100, Glyma.08G261200, Glyma.12G013700, Glyma.06G302300, Glyma.10G245700, Glyma.17G165200, Glyma.10G270700, Glyma.15G044900, Glyma.11G177400, Glyma.02G291200, Glyma.U038500, Glyma.13G125600, Glyma.16G123800, Glyma.08G346400, Glyma.20G018900, Glyma.14G084500, Glyma.18G070000,
Glyma.17G215600, Glyma.14G074100, Glyma.15G029700, Glyma.04G230700, Glyma.09G083700, Glyma.01G149600, Glyma.13G361200, Glyma.18G109400, Glyma.05G019300, Glyma.20G020600, Glyma.19G038300, Glyma.13G039800, Glyma.03G056400, Glyma.16G140000, Glyma.06G162600, Glyma.19G044600, Glyma.20G216300, Glyma.06G155900, Glyma.19G047700, Glyma.19G039000, Glyma.14G039300, Glyma.15G161400, Glyma.10G154100, Glyma.11G108300, Glyma.19G242800,
Glyma.18G200800, Glyma.06G042100, Glyma.08G196300, Glyma.20G171200, Glyma.02G198200, Glyma.07G061300, Glyma.07G218300, Glyma.09G114700, Glyma.07G048500, Glyma.06G245200, Glyma.13G115700, Glyma.17G078300, Glyma.20G234200, Glyma.13G009600, Glyma.06G312200, Glyma.09G218000, Glyma.04G219600, Glyma.18G159400, Glyma.16G021700, Glyma.02G127700, Glyma.04G219700, Glyma.05G050300, Glyma.09G082800, Glyma.02G296000, Glyma.10G010800,
Glyma.18G193000, Glyma.12G124600, Glyma.20G211600, Glyma.15G018600, Glyma.14G129200, Glyma.15G223000, Glyma.20G033000, Glyma.04G221700, Glyma.05G070200, Glyma.14G144600, Glyma.04G086900, Glyma.07G118800, Glyma.04G193600, Glyma.09G207000, Glyma.03G240800, Glyma.16G025200, Glyma.14G008500, Glyma.02G253100, Glyma.11G045900, Glyma.18G148400, Glyma.02G080800, Glyma.02G076700, Glyma.19G065300, Glyma.14G201100, Glyma.12G215700,
Glyma.08G042900, Glyma.13G345400, Glyma.08G174300, Glyma.01G015600, Glyma.02G275000, Glyma.14G025300, Glyma.17G202600, Glyma.09G281300, Glyma.11G102000, Glyma.14G210700, Glyma.19G015400, Glyma.08G210200, Glyma.08G253500, Glyma.04G116600, Glyma.16G037800, Glyma.20G174200, Glyma.14G009400, Glyma.06G258200, Glyma.06G118600, Glyma.13G003400, Glyma.19G178300, Glyma.14G170500, Glyma.07G254900, Glyma.07G229200, Glyma.20G132300,
Glyma.09G067600, Glyma.06G321900, Glyma.17G092200, Glyma.02G164300, Glyma.06G221100, Glyma.09G249100, Glyma.08G018500, Glyma.17G186700, Glyma.11G204800, Glyma.18G264200, Glyma.02G211600, Glyma.03G197800
